Fatty acid biosynthesis in Caballeronia terrestris

Class: Lipid metabolism. Proteins placed by automatic annotation (unreviewed entries).

Member: enoyl-[acyl-carrier-protein] reductase (NADH) (EC 1.3.1.9). Genes: AWB67_02971 (A0A158IVV4), AWB67_03238 (A0A158J2D3)
  a 2,3-saturated acyl-[ACP] + NAD(+) = a (2E)-enoyl-[ACP] + NADH + H(+) [RHEA:10240]
Member: beta-ketoacyl-[acyl-carrier-protein] synthase III (EC 2.3.1.180). Genes: fabH (AWB67_01602, A0A158HBE8)
  malonyl-[ACP] + acetyl-CoA + H(+) = 3-oxobutanoyl-[ACP] + CO2 + CoA [RHEA:12080]
Member: 3-oxoacyl-[acyl-carrier-protein] reductase (EC 1.1.1.100). Genes: AWB67_01600 (A0A158HA41)
  a (3R)-hydroxyacyl-[ACP] + NADP(+) = a 3-oxoacyl-[ACP] + NADPH + H(+) [RHEA:17397]
Member: beta-ketoacyl-[acyl-carrier-protein] synthase I (EC 2.3.1.41); beta-ketoacyl-[acyl-carrier-protein] synthase II (EC 2.3.1.179). Genes: AWB67_01598 (A0A158HAS5)
  a fatty acyl-[ACP] + malonyl-[ACP] + H(+) = a 3-oxoacyl-[ACP] + holo-[ACP] + CO2 [RHEA:22836]
  (9Z)-hexadecenoyl-[ACP] + malonyl-[ACP] + H(+) = 3-oxo-(11Z)-octadecenoyl-[ACP] + holo-[ACP] + CO2 [RHEA:55040]
Other members. Genes: AWB67_00596 (A0A158FGI8), acpP (AWB67_01599, A0A158HAD3), AWB67_06513 (A0A158KTA5)
